# Cell cycle organisation > mitosis and meiosis > metaphase to anaphase transition > Anaphase-Promoting Complex/Cyclosome (APC/C)-dependent ubiquitination > APC/C E3 ubiquitin protein ligase complex > catalytic core subcomplex > component APC11

Organism: Saccharum spontaneum
Source: MapMan bin assignment (PLAZA 5.0)

Genes assigned to this bin (1):
- Sspon.01G0058150-1D

Identifier: 13.3.3.1.1.3.3
Parent bin: Cell cycle organisation > mitosis and meiosis > metaphase to anaphase transition > Anaphase-Promoting Complex/Cyclosome (APC/C)-dependent ubiquitination > APC/C E3 ubiquitin protein ligase complex > catalytic core subcomplex
